L-phenylalanine degradation in Kitasatospora cineracea

Class: Amino-acid degradation. Proteins placed by automatic annotation (unreviewed entries).

Other members. Genes: EDD38_5949 (A0A3N4RCW7)
